Organism: Saccharothrix espanaensis DSM 44229, genome GCF_000328705.1 (Actinomycetota); 7 of 7 orthologous groups of one pathway present.

- SsuD, Pyrimidine monooxygenase RutA (COG2141; EC 1.14.99.46): BN6_RS00755 (WP_015097601.1, 288 aa), BN6_RS01655 (WP_051075413.1, 310 aa), BN6_RS05825 (WP_041312062.1, 344 aa), BN6_RS07820 (WP_041316302.1, 311 aa), BN6_RS10400 (WP_015099565.1, 369 aa), BN6_RS11965 (WP_015099886.1, 334 aa), BN6_RS12420 (WP_015099984.1, 266 aa), BN6_RS13550 (WP_015100218.1, 339 aa), BN6_RS14780 (WP_015100458.1, 330 aa), BN6_RS16090 (WP_015100723.1, 357 aa), BN6_RS16765 (WP_231905316.1, 348 aa), BN6_RS17010 (WP_015100920.1, 376 aa), BN6_RS17120 (WP_041313027.1, 289 aa), BN6_RS17195 (WP_015100957.1, 348 aa), BN6_RS17530 (WP_041313059.1, 340 aa), BN6_RS18085 (WP_015101139.1, 291 aa), BN6_RS19855 (WP_015101501.1, 328 aa), BN6_RS19860 (WP_015101502.1, 282 aa), BN6_RS20255 (WP_041313390.1, 349 aa), BN6_RS21255 (WP_015101785.1, 300 aa), BN6_RS21260 (WP_015101786.1, 393 aa), BN6_RS22520 (WP_015102044.1, 332 aa), BN6_RS23175 (WP_041313697.1, 395 aa), BN6_RS23300 (WP_015102202.1, 319 aa), BN6_RS23810 (WP_015102307.1, 365 aa), BN6_RS27265 (WP_015103029.1, 1918 aa), BN6_RS29630 (WP_015103519.1, 318 aa), BN6_RS29780 (WP_041314517.1, 316 aa), BN6_RS30940 (WP_015103781.1, 331 aa), BN6_RS31050 (WP_015103802.1, 288 aa), BN6_RS35825 (WP_041315291.1, 276 aa), BN6_RS35855 (WP_015104760.1, 424 aa), BN6_RS35860 (WP_015104761.1, 355 aa), BN6_RS36125 (WP_041315332.1, 380 aa), BN6_RS37580 (WP_015105101.1, 391 aa), BN6_RS40165 (WP_015105613.1, 380 aa), BN6_RS44910 (WP_015101176.1, 205 aa)
  (1) uracil + FMNH2 + NADH + O2 = (Z)-3-ureidoacrylate + FMN + NAD(+) + H2O + H(+). (2) thymine + FMNH2 + NADH + O2 = (Z)-2-methylureidoacrylate + FMN + NAD(+) + H2O + H(+)
- PncA, Ureidoacrylate amidohydrolase (COG1335; EC 3.5.1.110): BN6_RS05700 (WP_015098598.1, 189 aa), BN6_RS13245 (WP_015100155.1, 204 aa), BN6_RS18295 (WP_015101181.1, 180 aa), BN6_RS18615 (WP_041313222.1, 186 aa), BN6_RS21890 (WP_015101912.1, 194 aa), BN6_RS22150 (WP_084672723.1, 181 aa), BN6_RS35470 (WP_015104682.1, 171 aa), BN6_RS41860 (WP_158509382.1, 234 aa)
  (1) (Z)-3-ureidoacrylate + H2O + H(+) = (Z)-3-aminoacrylate + NH4(+) + CO2. (2) (Z)-2-methylureidoacrylate + H2O + H(+) = (Z)-2-methylaminoacrylate + NH4(+) + CO2
- RidA, Enamine deaminase RidA (COG0251; EC 3.5.99.10): BN6_RS01395 (WP_015097731.1, 152 aa), BN6_RS14020 (WP_015100304.1, 135 aa), BN6_RS17135 (WP_015100945.1, 138 aa), BN6_RS19310 (WP_015101389.1, 131 aa), BN6_RS25325 (WP_015102613.1, 135 aa), BN6_RS25490 (WP_015102650.1, 121 aa), BN6_RS31895 (WP_015103968.1, 127 aa), BN6_RS32420 (WP_015104073.1, 127 aa), BN6_RS32935 (WP_015104177.1, 135 aa), BN6_RS39260 (WP_015105436.1, 131 aa)
  (1) 2-iminobutanoate + H2O = 2-oxobutanoate + NH4(+). (2) 2-iminopropanoate + H2O = pyruvate + NH4(+)
- NfnB, Malonic semialdehyde reductase (COG0778; EC 1.1.1.298): BN6_RS01240 (WP_015097699.1, 188 aa), BN6_RS03185 (WP_015098088.1, 210 aa), BN6_RS03740 (WP_015098201.1, 356 aa), BN6_RS12065 (WP_085983594.1, 208 aa), BN6_RS16070 (WP_015100719.1, 192 aa), BN6_RS16810 (WP_231905317.1, 369 aa), BN6_RS21275 (WP_231904717.1, 201 aa), BN6_RS27170 (WP_015103005.1, 330 aa)
  3-hydroxypropanoate + NADP(+) = 3-oxopropanoate + NADPH + H(+)
- YdfG, 3-hydroxy acid dehydrogenase (COG4221; 1.1.1.298;EC 1.1.1.381): BN6_RS02915 (WP_015098035.1, 248 aa), BN6_RS04835 (WP_015098424.1, 259 aa), BN6_RS16315 (WP_015100776.1, 1960 aa), BN6_RS17700 (WP_015101060.1, 241 aa), BN6_RS24445 (WP_015102433.1, 226 aa), BN6_RS25500 (WP_015102652.1, 245 aa), BN6_RS30325 (WP_051075798.1, 200 aa), BN6_RS31065 (WP_015103805.1, 235 aa), BN6_RS39305 (WP_015105445.1, 243 aa), BN6_RS40900 (WP_015105762.1, 221 aa)
  3-hydroxypropanoate + NADP(+) = 3-oxopropanoate + NADPH + H(+); L-allo-threonine + NADP(+) = aminoacetone + CO2 + NADPH
- RutF, NADH-flavin reductase (COG1853; EC 1.5.1.42): BN6_RS10365 (WP_015099558.1, 177 aa), BN6_RS15830 (WP_015100669.1, 173 aa), BN6_RS17380 (WP_015100995.1, 172 aa), BN6_RS19025 (WP_231905412.1, 159 aa), BN6_RS23425 (WP_015102226.1, 170 aa), BN6_RS26840 (WP_015102932.1, 173 aa), BN6_RS36100 (WP_015104808.1, 159 aa), BN6_RS49120 (WP_015102982.1, 127 aa)
  FMNH2 + NAD(+) = FMN + NADH + 2 H(+)
- UraA, Xanthine/uracil permease (COG2233): BN6_RS33470 (WP_015104286.1, 414 aa)

Pathway or system: Pyrimidine degradation.
